EMBL GEMs Methylococcus capsulatus str Bath: Transport, Inner Membrane
Organism: Methylococcus capsulatus str Bath
106 reactions and 34 genes.
The model file names no subsystems; reactions are grouped by the subsystem or pathway that their identifiers have in BiGG, VMH, KEGG or MetaCyc, so a group may be only a fragment of its pathway.

reaction | equation | compartment | EC | gene rule | PMID
2AGPE120tipp: 2-Acyl-sn-glycero-3-phosphoethanolamine (n-C12:0) transporter via facilitated diffusion (periplasm) | 2-Acyl-sn-glycero-3-phosphoethanolamine (n-C12:0) [periplasm] => 2-Acyl-sn-glycero-3-phosphoethanolamine (n-C12:0) [cytosol] | several | - | WP_010961689.1 | -
2AGPE140tipp: 2-Acyl-sn-glycero-3-phosphoethanolamine (n-C14:0) transporter via facilitated diffusion (periplasm) | 2-Acyl-sn-glycero-3-phosphoethanolamine (n-C14:0) [periplasm] => 2-Acyl-sn-glycero-3-phosphoethanolamine (n-C14:0) [cytosol] | several | - | WP_010961689.1 | -
2AGPE141tipp: 2-Acyl-sn-glycero-3-phosphoethanolamine (n-C14:1) transporter via facilitated diffusion (periplasm) | 2-Acyl-sn-glycero-3-phosphoethanolamine (n-C14:1) [periplasm] => 2-Acyl-sn-glycero-3-phosphoethanolamine (n-C14:1) [cytosol] | several | - | WP_010961689.1 | -
2AGPE160tipp: 2-Acyl-sn-glycero-3-phosphoethanolamine (n-C16:0) transporter via facilitated diffusion (periplasm) | 2-Acyl-sn-glycero-3-phosphoethanolamine (n-C16:0) [periplasm] => 2-Acyl-sn-glycero-3-phosphoethanolamine (n-C16:0) [cytosol] | several | - | WP_010961689.1 | -
2AGPE161tipp: 2-Acyl-sn-glycero-3-phosphoethanolamine (n-C16:1) transporter via facilitated diffusion (periplasm) | 2-Acyl-sn-glycero-3-phosphoethanolamine (n-C16:1) [periplasm] => 2-Acyl-sn-glycero-3-phosphoethanolamine (n-C16:1) [cytosol] | several | - | WP_010961689.1 | -
2AGPE180tipp: 2-Acyl-sn-glycero-3-phosphoethanolamine (n-C18:0) transporter via facilitated diffusion (periplasm) | 2-Acyl-sn-glycero-3-phosphoethanolamine (n-C18:0) [periplasm] => 2-Acyl-sn-glycero-3-phosphoethanolamine (n-C18:0) [cytosol] | several | - | WP_010961689.1 | -
2AGPE181tipp: 2-Acyl-sn-glycero-3-phosphoethanolamine (n-C18:1) transporter via facilitated diffusion (periplasm) | 2-Acyl-sn-glycero-3-phosphoethanolamine (n-C18:1) [periplasm] => 2-Acyl-sn-glycero-3-phosphoethanolamine (n-C18:1) [cytosol] | several | - | WP_010961689.1 | -
2AGPG120tipp: 2-Acyl-sn-glycero-3-phosphoglycerol (n-C12:0) transporter via facilitated diffusion (periplasm) | 2-Acyl-sn-glycero-3-phosphoglycerol (n-C12:0) [periplasm] => 2-Acyl-sn-glycero-3-phosphoglycerol (n-C12:0) [cytosol] | several | - | WP_010961689.1 | -
2AGPG140tipp: 2-Acyl-sn-glycero-3-phosphoglycerol (n-C14:0) transporter via facilitated diffusion (periplasm) | 2-Acyl-sn-glycero-3-phosphoglycerol (n-C14:0) [periplasm] => 2-Acyl-sn-glycero-3-phosphoglycerol (n-C14:0) [cytosol] | several | - | WP_010961689.1 | -
2AGPG141tipp: 2-Acyl-sn-glycero-3-phosphoglycerol (n-C14:1) transporter via facilitated diffusion (periplasm) | 2-Acyl-sn-glycero-3-phosphoglycerol (n-C14:1) [periplasm] => 2-Acyl-sn-glycero-3-phosphoglycerol (n-C14:1) [cytosol] | several | - | WP_010961689.1 | -
2AGPG160tipp: 2-Acyl-sn-glycero-3-phosphoglycerol (n-C16:0) transporter via facilitated diffusion (periplasm) | 2-Acyl-sn-glycero-3-phosphoglycerol (n-C16:0) [periplasm] => 2-Acyl-sn-glycero-3-phosphoglycerol (n-C16:0) [cytosol] | several | - | WP_010961689.1 | -
2AGPG161tipp: 2-Acyl-sn-glycero-3-phosphoglycerol (n-C16:1) transporter via facilitated diffusion (periplasm) | 2-Acyl-sn-glycero-3-phosphoglycerol (n-C16:1) [periplasm] => 2-Acyl-sn-glycero-3-phosphoglycerol (n-C16:1) [cytosol] | several | - | WP_010961689.1 | -
2AGPG180tipp: 2-Acyl-sn-glycero-3-phosphoglycerol (n-C18:0) transporter via facilitated diffusion (periplasm) | 2-Acyl-sn-glycero-3-phosphoglycerol (n-C18:0) [periplasm] => 2-Acyl-sn-glycero-3-phosphoglycerol (n-C18:0) [cytosol] | several | - | WP_010961689.1 | -
2AGPG181tipp: 2-Acyl-sn-glycero-3-phosphoglycerol (n-C18:1) transporter via facilitated diffusion (periplasm) | 2-Acyl-sn-glycero-3-phosphoglycerol (n-C18:1) [periplasm] => 2-Acyl-sn-glycero-3-phosphoglycerol (n-C18:1) [cytosol] | several | - | WP_010961689.1 | -
2PGt6pp: D Glycerate 2 phosphate phosphate antiporter periplasm | Phosphate [cytosol] + D-Glycerate 2-phosphate [periplasm] => D-Glycerate 2-phosphate [cytosol] + Phosphate [periplasm] | several | - | - | -
3PGt6pp: 3 Phospho D glycerate phosphate antiporter periplasm | Phosphate [cytosol] + 3-Phospho-D-glycerate [periplasm] => 3-Phospho-D-glycerate [cytosol] + Phosphate [periplasm] | several | - | - | -
4HOXPACt2pp: 4 hydroxyphenylacetate transport in via proton symport periplasm | H+ [periplasm] + 4-Hydroxyphenylacetate [periplasm] => H+ [cytosol] + 4-Hydroxyphenylacetate [cytosol] | several | - | - | -
4HTHRtrpp: 4-hydroxy-L-threonine transport | H+ [periplasm] + 4-Hydroxy-L-threonine [periplasm] <=> 4-Hydroxy-L-threonine [cytosol] + H+ [cytosol] | several | - | - | -
ACONCtupp: Cisaconitate transport periplasm | Cis-Aconitate [periplasm] => Cis-Aconitate [cytosol] | several | - | - | -
ACt2rpp: Acetate reversible transport via proton symport (periplasm) | Acetate [periplasm] + H+ [periplasm] <=> Acetate [cytosol] + H+ [cytosol] | several | - | WP_010961124.1 | -
ASO3t4pp: Arsenite transporter via sodium antiport (periplasm) | Arsenite [cytosol] + Sodium [periplasm] => Sodium [cytosol] + Arsenite [periplasm] | several | - | WP_010960626.1 | -
ASPt2_2pp: Aspartate transport via proton symport (2 H) (periplasm) | L-Aspartate [periplasm] + 2 H+ [periplasm] => L-Aspartate [cytosol] + 2 H+ [cytosol] | several | - | WP_010961124.1 | -
BZt1pp: Benzoate transport in via proton symport (periplasm) | H+ [periplasm] + Benzoate [periplasm] => H+ [cytosol] + Benzoate [cytosol] | several | - | WP_010961124.1 | -
CA2abcpp: Calcium transport via ABC system (periplasm) | ATP [cytosol] + H2O [cytosol] + Calcium [periplasm] => ADP [cytosol] + Calcium [cytosol] + H+ [cytosol] + Phosphate [cytosol] | several | 3.6.3.8 | WP_010961015.1 | -
CGLYabcpp: L-Cysteinylglycine (Cys-Gly) transport via ABC system (periplasm) | ATP [cytosol] + H2O [cytosol] + Cys-Gly [periplasm] => ADP [cytosol] + Cys-Gly [cytosol] + H+ [cytosol] + Phosphate [cytosol] | several | - | - | -
CO2tpp: CO2 transporter via diffusion (periplasm) | CO2 [periplasm] <=> CO2 [cytosol] | several | - | none (spontaneous) | -
CRNt2rpp: L-carnitine outward transport (H+ antiport) | L-Carnitine [periplasm] + H+ [periplasm] <=> L-Carnitine [cytosol] + H+ [cytosol] | several | - | WP_010960794.1 | -
CRO4abcpp: Chromate transport via ABC system (periplasm) | ATP [cytosol] + H2O [cytosol] + Chromate [periplasm] => ADP [cytosol] + H+ [cytosol] + Phosphate [cytosol] + Chromate [cytosol] | several | - | WP_010960211.1 and WP_010960469.1 and WP_010960470.1 and WP_010960471.1 | -
CUabcpp: Copper transport via ABC system (periplasm) | ATP [cytosol] + H2O [cytosol] + Cu2+ [periplasm] => ADP [cytosol] + Cu2+ [cytosol] + H+ [cytosol] + Phosphate [cytosol] | several | 3.6.3.4 | WP_010961159.1 | -
CYStpp: L-cysteine export via facilitated transport | L-Cysteine [cytosol] => L-Cysteine [periplasm] | several | - | WP_010962157.1 | -
DALAt2pp: D-alanine transport in via proton symport (periplasm) | D-Alanine [periplasm] + H+ [periplasm] => D-Alanine [cytosol] + H+ [cytosol] | several | - | - | -
DARBt2rpp: D-arabinose transport via proton symport (periplasm) | H+ [periplasm] + D Arabinose [periplasm] => H+ [cytosol] + D Arabinose [cytosol] | several | - | WP_010961341.1 | -
DRIBtpp: Deoxy D ribose transport via proton symport periplasm | H+ [periplasm] + Deoxyribose [periplasm] <=> H+ [cytosol] + Deoxyribose [cytosol] | several | - | - | -
ETOHtrpp: Ethanol reversible transport via diffusion (periplasm) | Ethanol [periplasm] <=> Ethanol [cytosol] | several | - | none (spontaneous) | -
FE3Gabcpp: Iron (III) transport via ABC system (GTP) (periplasm) | GTP [cytosol] + H2O [cytosol] + Fe3+ [periplasm] => Fe3+ [cytosol] + GDP [cytosol] + H+ [cytosol] + Phosphate [cytosol] | several | - | WP_010960738.1 | -
FEENTERtpp: Enterochelin transport (secretion) | Enterochelin [cytosol] + H+ [periplasm] => H+ [cytosol] + Enterochelin [periplasm] | several | - | - | -
FOAMtrpp: Formamide transport | Formamide [cytosol] <=> Formamide [periplasm] | several | - | - | -
FUMt2_2pp: Fumarate transport via proton symport (2 H) (periplasm) | Fumarate [periplasm] + 2 H+ [periplasm] => Fumarate [cytosol] + 2 H+ [cytosol] | several | - | WP_010961124.1 | -
GLUt2rpp: L-glutamate transport via proton symport, reversible (periplasm) | L-Glutamate [periplasm] + H+ [periplasm] <=> L-Glutamate [cytosol] + H+ [cytosol] | several | - | - | -
GLYC3Pt6pp: Glycerol-3-phosphate : phosphate antiporter (periplasm) | Phosphate [cytosol] + Glycerol 3-phosphate [periplasm] => Glycerol 3-phosphate [cytosol] + Phosphate [periplasm] | several | - | - | -
GLYCtpp: Glycerol transport via channel (periplasm) | Glycerol [cytosol] <=> Glycerol [periplasm] | several | - | none (spontaneous) | -
GSNt2pp: Guanosine transport in via proton symport (periplasm) | Guanosine [periplasm] + H+ [periplasm] => Guanosine [cytosol] + H+ [cytosol] | several | - | - | -
GTHRDabc2pp: Glutathione export via ABC system (cytoplasm to periplasm) | ATP [cytosol] + Reduced glutathione [cytosol] + H2O [cytosol] => ADP [cytosol] + H+ [cytosol] + Phosphate [cytosol] + Reduced glutathione [periplasm] | several | - | - | -
H2Otpp: H2O transport via diffusion (periplasm) | H2O [periplasm] <=> H2O [cytosol] | several | - | none (spontaneous) | -
H2tpp: Hydrogen transport diffusion (periplasm) | H2 [periplasm] <=> H2 [cytosol] | several | - | none (spontaneous) | -
ICITt_kt: ICITt kt | H+ [periplasm] + Isocitrate [periplasm] <=> H+ [cytosol] + Isocitrate [cytosol] | several | - | - | -
K2L4Aabcpp: KDO(2)-lipid IV A transport via ABC system (periplasm) | ATP [cytosol] + H2O [cytosol] + KDO(2)-lipid IV(A) [cytosol] => ADP [cytosol] + H+ [cytosol] + Phosphate [cytosol] + KDO(2)-lipid IV(A) [periplasm] | several | - | WP_010960270.1 or WP_010960500.1 | -
MALt2_2pp: Malate transport via proton symport (2 H) (periplasm) | 2 H+ [periplasm] + L-Malate [periplasm] => 2 H+ [cytosol] + L-Malate [cytosol] | several | - | WP_010961124.1 | -
MEOHtrpp: Methanol reversible transport via diffusion (periplasm) | Methanol [periplasm] <=> Methanol [cytosol] | several | - | none (spontaneous) | -
OAAt2_2pp: Oxaloacetate transport via proton symport 2 H  periplasm | 2 H+ [periplasm] + Oxaloacetate [periplasm] => 2 H+ [cytosol] + Oxaloacetate [cytosol] | several | - | WP_010961124.1 | -
OROTt2_2pp: Orotate transport via proton symport (2 H) (periplasm) | 2 H+ [periplasm] + Orotate [periplasm] => 2 H+ [cytosol] + Orotate [cytosol] | several | - | WP_010961124.1 | -
PA120abcpp: Phosphatidate transport via ABC system (n-C12:0, periplasm) | ATP [cytosol] + H2O [cytosol] + 1,2-didodecanoyl-sn-glycerol 3-phosphate [cytosol] => ADP [cytosol] + H+ [cytosol] + Phosphate [cytosol] + 1,2-didodecanoyl-sn-glycerol 3-phosphate [periplasm] | several | - | WP_010960270.1 or WP_010960500.1 | -
PA140abcpp: Phosphatidate transport via ABC system (n-C14:0, periplasm) | ATP [cytosol] + H2O [cytosol] + 1,2-ditetradecanoyl-sn-glycerol 3-phosphate [cytosol] => ADP [cytosol] + H+ [cytosol] + Phosphate [cytosol] + 1,2-ditetradecanoyl-sn-glycerol 3-phosphate [periplasm] | several | - | WP_010960270.1 or WP_010960500.1 | -
PA141abcpp: Phosphatidate transport via ABC system (n-C14:1, periplasm) | ATP [cytosol] + H2O [cytosol] + 1,2-ditetradec-7-enoyl-sn-glycerol 3-phosphate [cytosol] => ADP [cytosol] + H+ [cytosol] + Phosphate [cytosol] + 1,2-ditetradec-7-enoyl-sn-glycerol 3-phosphate [periplasm] | several | - | WP_010960270.1 or WP_010960500.1 | -
PA160abcpp: Phosphatidate transport via ABC system (n-C16:0, periplasm) | ATP [cytosol] + H2O [cytosol] + 1,2-dihexadecanoyl-sn-glycerol 3-phosphate [cytosol] => ADP [cytosol] + H+ [cytosol] + Phosphate [cytosol] + 1,2-dihexadecanoyl-sn-glycerol 3-phosphate [periplasm] | several | - | WP_010960270.1 or WP_010960500.1 | -
PA161abcpp: Phosphatidate transport via ABC system (n-C16:1, periplasm) | ATP [cytosol] + H2O [cytosol] + 1,2-dihexadec-9-enoyl-sn-glycerol 3-phosphate [cytosol] => ADP [cytosol] + H+ [cytosol] + Phosphate [cytosol] + 1,2-dihexadec-9-enoyl-sn-glycerol 3-phosphate [periplasm] | several | - | WP_010960270.1 or WP_010960500.1 | -
PA180abcpp: Phosphatidate transport via ABC system (n-C18:0, periplasm) | ATP [cytosol] + H2O [cytosol] + 1,2-dioctadecanoyl-sn-glycerol 3-phosphate [cytosol] => ADP [cytosol] + H+ [cytosol] + Phosphate [cytosol] + 1,2-dioctadecanoyl-sn-glycerol 3-phosphate [periplasm] | several | - | WP_010960270.1 or WP_010960500.1 | -
PA181abcpp: Phosphatidate transport via ABC system (n-C18:1, periplasm) | ATP [cytosol] + H2O [cytosol] + 1,2-dioctadec-11-enoyl-sn-glycerol 3-phosphate [cytosol] => ADP [cytosol] + H+ [cytosol] + Phosphate [cytosol] + 1,2-dioctadec-11-enoyl-sn-glycerol 3-phosphate [periplasm] | several | - | WP_010960270.1 or WP_010960500.1 | -
PACt3: Phenylacetic acid transport via sodium symport MSF | Sodium [periplasm] + Phenylacetic acid [periplasm] <=> Sodium [cytosol] + Phenylacetic acid [cytosol] | several | - | - | -
PE120abcpp: Phosphatidylethanolamine transport via ABC system (n-C12:0, periplasm) | ATP [cytosol] + H2O [cytosol] + Phosphatidylethanolamine (didodecanoyl, n-C12:0) [cytosol] => ADP [cytosol] + H+ [cytosol] + Phosphate [cytosol] + Phosphatidylethanolamine (didodecanoyl, n-C12:0) [periplasm] | several | - | WP_010960270.1 or WP_010960500.1 | -
PE140abcpp: Phosphatidylethanolamine transport via ABC system (n-C14:0, periplasm) | ATP [cytosol] + H2O [cytosol] + Phosphatidylethanolamine (ditetradecanoyl, n-C14:0) [cytosol] => ADP [cytosol] + H+ [cytosol] + Phosphate [cytosol] + Phosphatidylethanolamine (ditetradecanoyl, n-C14:0) [periplasm] | several | - | WP_010960270.1 or WP_010960500.1 | -
PE141abcpp: Phosphatidylethanolamine transport via ABC system (n-C14:1, periplasm) | ATP [cytosol] + H2O [cytosol] + Phosphatidylethanolamine (ditetradec-7-enoyl, n-C14:1) [cytosol] => ADP [cytosol] + H+ [cytosol] + Phosphate [cytosol] + Phosphatidylethanolamine (ditetradec-7-enoyl, n-C14:1) [periplasm] | several | - | WP_010960270.1 or WP_010960500.1 | -
PE160abcpp: Phosphatidylethanolamine transport via ABC system (n-C16:0, periplasm) | ATP [cytosol] + H2O [cytosol] + Phosphatidylethanolamine (dihexadecanoyl, n-C16:0) [cytosol] => ADP [cytosol] + H+ [cytosol] + Phosphate [cytosol] + Phosphatidylethanolamine (dihexadecanoyl, n-C16:0) [periplasm] | several | - | WP_010960270.1 or WP_010960500.1 | -
PE161abcpp: Phosphatidylethanolamine transport via ABC system (n-C16:1, periplasm) | ATP [cytosol] + H2O [cytosol] + Phosphatidylethanolamine (dihexadec-9enoyl, n-C16:1) [cytosol] => ADP [cytosol] + H+ [cytosol] + Phosphate [cytosol] + Phosphatidylethanolamine (dihexadec-9enoyl, n-C16:1) [periplasm] | several | - | WP_010960270.1 or WP_010960500.1 | -
PE180abcpp: Phosphatidylethanolamine transport via ABC system (n-C18:0, periplasm) | ATP [cytosol] + H2O [cytosol] + Phosphatidylethanolamine (dioctadecanoyl, n-C18:0) [cytosol] => ADP [cytosol] + H+ [cytosol] + Phosphate [cytosol] + Phosphatidylethanolamine (dioctadecanoyl, n-C18:0) [periplasm] | several | - | WP_010960270.1 or WP_010960500.1 | -
PE181abcpp: Phosphatidylethanolamine transport via ABC system (n-C18:1, periplasm) | ATP [cytosol] + H2O [cytosol] + Phosphatidylethanolamine (dioctadec-11-enoyl, n-C18:1) [cytosol] => ADP [cytosol] + H+ [cytosol] + Phosphate [cytosol] + Phosphatidylethanolamine (dioctadec-11-enoyl, n-C18:1) [periplasm] | several | - | WP_010960270.1 or WP_010960500.1 | -
PG120abcpp: Phosphatidylglycerol transport via ABC system (n-C12:0, periplasm) | ATP [cytosol] + H2O [cytosol] + Phosphatidylglycerol (didodecanoyl, n-C12:0) [cytosol] => ADP [cytosol] + H+ [cytosol] + Phosphate [cytosol] + Phosphatidylglycerol (didodecanoyl, n-C12:0) [periplasm] | several | - | WP_010960270.1 or WP_010960500.1 | -
PG140abcpp: Phosphatidylglycerol transport via ABC system (n-C14:0, periplasm) | ATP [cytosol] + H2O [cytosol] + Phosphatidylglycerol (ditetradecanoyl, n-C14:0) [cytosol] => ADP [cytosol] + H+ [cytosol] + Phosphate [cytosol] + Phosphatidylglycerol (ditetradecanoyl, n-C14:0) [periplasm] | several | - | WP_010960270.1 or WP_010960500.1 | -
PG141abcpp: Phosphatidylglycerol transport via ABC system (n-C14:1, periplasm) | ATP [cytosol] + H2O [cytosol] + Phosphatidylglycerol (ditetradec-7-enoyl, n-C14:1) [cytosol] => ADP [cytosol] + H+ [cytosol] + Phosphate [cytosol] + Phosphatidylglycerol (ditetradec-7-enoyl, n-C14:1) [periplasm] | several | - | WP_010960270.1 or WP_010960500.1 | -
PG160abcpp: Phosphatidylglycerol transport via ABC system (n-C16:0, periplasm) | ATP [cytosol] + H2O [cytosol] + Phosphatidylglycerol (dihexadecanoyl, n-C16:0) [cytosol] => ADP [cytosol] + H+ [cytosol] + Phosphate [cytosol] + Phosphatidylglycerol (dihexadecanoyl, n-C16:0) [periplasm] | several | - | WP_010960270.1 or WP_010960500.1 | -
PG161abcpp: Phosphatidylglycerol transport via ABC system (n-C16:1, periplasm) | ATP [cytosol] + H2O [cytosol] + Phosphatidylglycerol (dihexadec-9-enoyl, n-C16:1) [cytosol] => ADP [cytosol] + H+ [cytosol] + Phosphate [cytosol] + Phosphatidylglycerol (dihexadec-9-enoyl, n-C16:1) [periplasm] | several | - | WP_010960270.1 or WP_010960500.1 | -
PG180abcpp: Phosphatidylglycerol transport via ABC system (n-C18:0, periplasm) | ATP [cytosol] + H2O [cytosol] + Phosphatidylglycerol (dioctadecanoyl, n-C18:0) [cytosol] => ADP [cytosol] + H+ [cytosol] + Phosphate [cytosol] + Phosphatidylglycerol (dioctadecanoyl, n-C18:0) [periplasm] | several | - | WP_010960270.1 or WP_010960500.1 | -
PG181abcpp: Phosphatidylglycerol transport via ABC system (n-C18:1, periplasm) | ATP [cytosol] + H2O [cytosol] + Phosphatidylglycerol (dioctadec-11-enoyl, n-C18:1) [cytosol] => ADP [cytosol] + H+ [cytosol] + Phosphate [cytosol] + Phosphatidylglycerol (dioctadec-11-enoyl, n-C18:1) [periplasm] | several | - | WP_010960270.1 or WP_010960500.1 | -
PGP120abcpp: Phosphatidylglycerophosphate transport via ABC system (n-C12:0, periplasm) | ATP [cytosol] + H2O [cytosol] + Phosphatidylglycerophosphate (didodecanoyl, n-C12:0) [cytosol] => ADP [cytosol] + H+ [cytosol] + Phosphate [cytosol] + Phosphatidylglycerophosphate (didodecanoyl, n-C12:0) [periplasm] | several | - | WP_010960270.1 or WP_010960500.1 | -
PGP140abcpp: Phosphatidylglycerophosphate transport via ABC system (n-C14:0, periplasm) | ATP [cytosol] + H2O [cytosol] + Phosphatidylglycerophosphate (ditetradecanoyl, n-C14:0) [cytosol] => ADP [cytosol] + H+ [cytosol] + Phosphate [cytosol] + Phosphatidylglycerophosphate (ditetradecanoyl, n-C14:0) [periplasm] | several | - | WP_010960270.1 or WP_010960500.1 | -
PGP141abcpp: Phosphatidylglycerophosphate transport via ABC system (n-C14:1, periplasm) | ATP [cytosol] + H2O [cytosol] + Phosphatidylglycerophosphate (ditetradec-7-enoyl, n-C14:1) [cytosol] => ADP [cytosol] + H+ [cytosol] + Phosphate [cytosol] + Phosphatidylglycerophosphate (ditetradec-7-enoyl, n-C14:1) [periplasm] | several | - | WP_010960270.1 or WP_010960500.1 | -
PGP160abcpp: Phosphatidylglycerophosphate transport via ABC system (n-C16:0, periplasm) | ATP [cytosol] + H2O [cytosol] + Phosphatidylglycerophosphate (dihexadecanoyl, n-C16:0) [cytosol] => ADP [cytosol] + H+ [cytosol] + Phosphate [cytosol] + Phosphatidylglycerophosphate (dihexadecanoyl, n-C16:0) [periplasm] | several | - | WP_010960270.1 or WP_010960500.1 | -
PGP161abcpp: Phosphatidylglycerophosphate transport via ABC system (n-C16:1, periplasm) | ATP [cytosol] + H2O [cytosol] + Phosphatidylglycerophosphate (dihexadec-9-enoyl, n-C16:1) [cytosol] => ADP [cytosol] + H+ [cytosol] + Phosphate [cytosol] + Phosphatidylglycerophosphate (dihexadec-9-enoyl, n-C16:1) [periplasm] | several | - | WP_010960270.1 or WP_010960500.1 | -
PGP180abcpp: Phosphatidylglycerophosphate transport via ABC system (n-C18:0, periplasm) | ATP [cytosol] + H2O [cytosol] + Phosphatidylglycerophosphate (dioctadecanoyl, n-C18:0) [cytosol] => ADP [cytosol] + H+ [cytosol] + Phosphate [cytosol] + Phosphatidylglycerophosphate (dioctadecanoyl, n-C18:0) [periplasm] | several | - | WP_010960270.1 or WP_010960500.1 | -
PGP181abcpp: Phosphatidylglycerophosphate transport via ABC system (n-C18:1, periplasm) | ATP [cytosol] + H2O [cytosol] + Phosphatidylglycerophosphate (dioctadec-11-enoyl, n-C18:1) [cytosol] => ADP [cytosol] + H+ [cytosol] + Phosphate [cytosol] + Phosphatidylglycerophosphate (dioctadec-11-enoyl, n-C18:1) [periplasm] | several | - | WP_010960270.1 or WP_010960500.1 | -
PIt7ipp: Phosphate transport in via three Na+ symporter (periplasm) | 3 Sodium [periplasm] + Phosphate [periplasm] => 3 Sodium [cytosol] + Phosphate [cytosol] | several | - | WP_010959442.1 | -
PPA_1pp: Inorganic diphosphatase (one proton translocation) (periplasm) | H2O [cytosol] + Diphosphate [cytosol] => 2 Phosphate [cytosol] + H+ [periplasm] | several | 3.6.1.1 | WP_010960535.1 | -
PPAt2pp: H+/Propionate symporter (periplasm) | H+ [periplasm] + Propionate (n-C3:0) [periplasm] => H+ [cytosol] + Propionate (n-C3:0) [cytosol] | several | - | - | -
PROGLYabcpp: L-Prolinylglycine (Pro-Gly) transport via ABC system (periplasm) | ATP [cytosol] + H2O [cytosol] + L-Prolinylglycine [periplasm] => ADP [cytosol] + H+ [cytosol] + Phosphate [cytosol] + L-Prolinylglycine [cytosol] | several | - | - | -
PROt2rpp: L-proline reversible transport via proton symport (periplasm) | H+ [periplasm] + L-Proline [periplasm] <=> H+ [cytosol] + L-Proline [cytosol] | several | - | WP_010960794.1 | -
PTRCabcpp: Putrescine transport via ABC system (periplasm) | ATP [cytosol] + H2O [cytosol] + Putrescine [periplasm] => ADP [cytosol] + H+ [cytosol] + Phosphate [cytosol] + Putrescine [cytosol] | several | 3.6.3.31 | WP_010960189.1 and WP_010960190.1 and WP_010960191.1 and WP_010960192.1 | -
SALCHS4abcpp: Salmochelin S4 transport via ABC system periplasm | ATP [cytosol] + H2O [cytosol] + Salmochelin-S4 [cytosol] => ADP [cytosol] + H+ [cytosol] + Phosphate [cytosol] + Salmochelin-S4 [periplasm] | several | - | - | -
SO3abcpp: Sulfite transport via ABC system (periplasm) | ATP [cytosol] + H2O [cytosol] + Sulfite [periplasm] => ADP [cytosol] + H+ [cytosol] + Phosphate [cytosol] + Sulfite [cytosol] | several | - | WP_010960211.1 and WP_010960469.1 and WP_010960470.1 and WP_010960471.1 | -
SUCCt2_2pp: Succinate transport via proton symport (2 H) (periplasm) | 2 H+ [periplasm] + Succinate [periplasm] => 2 H+ [cytosol] + Succinate [cytosol] | several | - | WP_010961124.1 | -
XANt2pp: Xanthine transport in via proton symport (periplasm) | H+ [periplasm] + Xanthine [periplasm] => H+ [cytosol] + Xanthine [cytosol] | several | - | WP_041361105.1 | -
XANtpp: Xanthine reversible transport (periplasm) | Xanthine [periplasm] <=> Xanthine [cytosol] | several | - | - | -
ASO4rt2rpp: Arsenate reversible transport via symport (periplasm) | H+ [periplasm] + Arsenate [periplasm] <=> Arsenate [cytosol] + H+ [cytosol] | several | - | - | -
ASO4t4pp: Arsenate transporter via sodium antiport (periplasm) | Arsenate [cytosol] + Sodium [periplasm] => Sodium [cytosol] + Arsenate [periplasm] | several | - | WP_010960626.1 | -
CD2t4pp: Cadmium (Cd+2) transport out via proton antiport (periplasm) | Cadmium [cytosol] + H+ [periplasm] + Potassium [periplasm] => H+ [cytosol] + Potassium [cytosol] + Cadmium [periplasm] | several | - | (WP_010960522.1 and WP_010960579.1 and WP_010961149.1 and WP_010961349.1) or (WP_010961149.1 and WP_010961492.1 and WP_010961493.1 and WP_010961494.1) | -
NH4t4pp: Ammonium transport out via K+ antiport (periplasm) | Potassium [cytosol] + Ammonium [periplasm] => Ammonium [cytosol] + Potassium [periplasm] | several | - | WP_017365298.1 | -
COBALTt4pp: Cobalt transport out via proton antiporter (periplasm) | Co2+ [cytosol] + H+ [periplasm] + Potassium [periplasm] => H+ [cytosol] + Potassium [cytosol] + Co2+ [periplasm] | several | - | (WP_010960522.1 and WP_010960579.1 and WP_010961149.1 and WP_010961349.1) or (WP_010961149.1 and WP_010961492.1 and WP_010961493.1 and WP_010961494.1) | -
FE2t4pp: Iron(II) transport out via antiport (periplasm) | Fe2+ [cytosol] + H+ [periplasm] + Potassium [periplasm] => H+ [cytosol] + Potassium [cytosol] + Fe2+ [periplasm] | several | - | (WP_010960522.1 and WP_010960579.1 and WP_010961149.1 and WP_010961349.1) or (WP_010961149.1 and WP_010961492.1 and WP_010961493.1 and WP_010961494.1) | -
FE2Gabcpp: Iron (II) transport via ABC system (GTP) (periplasm) | GTP [cytosol] + H2O [cytosol] + Fe2+ [periplasm] => Fe2+ [cytosol] + GDP [cytosol] + H+ [cytosol] + Phosphate [cytosol] | several | - | WP_010960738.1 | -
NI2t4pp: Nickel transport out via antiport (periplasm) | Nickel [cytosol] + H+ [periplasm] + Potassium [periplasm] => H+ [cytosol] + Potassium [cytosol] + Nickel [periplasm] | several | - | (WP_010960522.1 and WP_010960579.1 and WP_010961149.1 and WP_010961349.1) or (WP_010961149.1 and WP_010961492.1 and WP_010961493.1 and WP_010961494.1) | -
ZN2t4pp: Zinc transport out via antiport (periplasm) | Zinc [cytosol] + H+ [periplasm] + Potassium [periplasm] => H+ [cytosol] + Potassium [cytosol] + Zinc [periplasm] | several | - | (WP_010960522.1 and WP_010960579.1 and WP_010961149.1 and WP_010961349.1) or (WP_010961149.1 and WP_010961492.1 and WP_010961493.1 and WP_010961494.1) | -
CRNDt2rpp: D-carnitine outward transport (H+ antiport) | D-Carnitine [periplasm] + H+ [periplasm] <=> D-Carnitine [cytosol] + H+ [cytosol] | several | - | WP_010960794.1 | -
CRNt8pp: L-carnitine/D-carnitine antiporter (periplasm) | D-Carnitine [cytosol] + L-Carnitine [periplasm] => L-Carnitine [cytosol] + D-Carnitine [periplasm] | several | - | - | -
INDOLEt2pp: Indole transport via proton symport, irreversible (periplasm) | H+ [cytosol] + Indole [cytosol] => H+ [periplasm] + Indole [periplasm] | several | - | WP_010960641.1 or (WP_010960641.1 and WP_010960863.1) or (WP_010960559.1 and WP_010960641.1 and WP_010960863.1) | -
INDOLEt2rpp: Indole transport via proton symport, reversible (periplasm) | H+ [periplasm] + Indole [periplasm] <=> H+ [cytosol] + Indole [cytosol] | several | - | - | -
SPMDabcpp: Spermidine transport via ABC system (periplasm) | ATP [cytosol] + H2O [cytosol] + Spermidine [periplasm] => ADP [cytosol] + H+ [cytosol] + Phosphate [cytosol] + Spermidine [cytosol] | several | 3.6.3.31 | WP_010960189.1 and WP_010960190.1 and WP_010960191.1 and WP_010960192.1 | -
SPMDt3pp: Spermidine transport out via proton antiport (periplasm) | Spermidine [cytosol] + H+ [periplasm] => H+ [cytosol] + Spermidine [periplasm] | several | - | WP_010961981.1 | -

Genes: WP_010961689.1, WP_010961124.1, WP_010960626.1, WP_010961015.1, WP_010960522.1, WP_010960579.1, WP_010961149.1, WP_010961349.1, WP_010961492.1, WP_010961493.1, WP_010961494.1, WP_010960794.1, WP_010960211.1, WP_010960469.1, WP_010960470.1, WP_010960471.1, WP_010961159.1, WP_010962157.1, WP_010961341.1, WP_010960738.1, WP_010960641.1, WP_010960863.1, WP_010960559.1, WP_010960270.1, WP_010960500.1, WP_017365298.1, WP_010959442.1, WP_010960535.1, WP_010960189.1, WP_010960190.1, WP_010960191.1, WP_010960192.1, WP_010961981.1, WP_041361105.1